One subsystem of AGORA2 Anaerotignum propionicum DSM 1682, a genome-scale metabolic model of Anaerotignum propionicum DSM 1682, version 2.01: 98 reactions and 71 genes.

1. 1,2 diacylglycerol transport (extracellular to cytoplasm, n-C18:0)
   1,2-Diacyl-sn-glycerol (dioctadecanoyl, n-C18:0) [extracellular space] => 1,2-Diacyl-sn-glycerol (dioctadecanoyl, n-C18:0) [cytosol]

2. meso-2,6-Diaminoheptanedioate transport via proton symport, reversible
   meso-2,6-Diaminoheptanedioate [extracellular space] + proton [extracellular space] <=> meso-2,6-Diaminoheptanedioate [cytosol] + proton [cytosol]

3. 4-Hydroxybenzoate transport via proton symport
   4-hydroxybenzoate [extracellular space] + proton [extracellular space] <=> 4-hydroxybenzoate [cytosol] + proton [cytosol]

4. Acetaldehyde Reversible Transport
   Acetaldehyde [extracellular space] <=> Acetaldehyde [cytosol]

5. acetate transporter
   Acetate [extracellular space] <=> Acetate [cytosol]

6. L-alanine transport in via proton symport
   L-alanine [extracellular space] + proton [extracellular space] => L-alanine [cytosol] + proton [cytosol]

7. Alanine-Sodium symporter
   L-alanine [extracellular space] + Sodium [extracellular space] <=> L-alanine [cytosol] + Sodium [cytosol]
   Genes: CPRO_RS00215

8. Allatoin transport in via proton symport
   Allantoin [extracellular space] + proton [extracellular space] <=> Allantoin [cytosol] + proton [cytosol]
   Genes: CPRO_RS10485

9. L-arabinose transport via ABC system, EC 3.6.3.17
   L-arabinose [extracellular space] + ATP [cytosol] + Water [cytosol] => ADP [cytosol] + L-arabinose [cytosol] + proton [cytosol] + hydrogenphosphate [cytosol]
   Genes: CPRO_RS04830

10. L-aspartate reversible transport via proton symport
   L-aspartate [extracellular space] + proton [extracellular space] <=> L-aspartate [cytosol] + proton [cytosol]

11. Transport of (R)-3-hydroxybutanoate [extraorganism-cytosol](passive)
   (R)-3-hydroxybutyrate [extracellular space] <=> (R)-3-hydroxybutyrate [cytosol]
   Genes: CPRO_RS07850

12. Biotin transport via ABC system
   ATP [cytosol] + Biotin [extracellular space] + Water [cytosol] => ADP [cytosol] + Biotin [cytosol] + proton [cytosol] + hydrogenphosphate [cytosol]
   Genes: CPRO_RS02335 or CPRO_RS07770

13. butanesulfonate transport via ABC system
   ATP [cytosol] + butanesulfonate [extracellular space] + Water [cytosol] => ADP [cytosol] + butanesulfonate [cytosol] + proton [cytosol] + hydrogenphosphate [cytosol]
   Genes: CPRO_RS08695 and unknown genes

14. Butyrate Transport via Proton Symport, Reversible
   Butyrate [extracellular space] + proton [extracellular space] <=> Butyrate [cytosol] + proton [cytosol]

15. Benzamide transport via proton symport
   Benzamide [extracellular space] + proton [extracellular space] <=> Benzamide [cytosol] + proton [cytosol]

16. beta-glucuronidase reaction product export Benzoate
   benzoate [cytosol] => benzoate [extracellular space]

17. Calcium transport via proton antiport, irreversible
   calcium(2+) [extracellular space] + proton [cytosol] => calcium(2+) [cytosol] + proton [extracellular space]

18. cadmium transport out via ABC system, EC 3.6.3.3, 3.6.3.46
   ATP [cytosol] + Cadmium [cytosol] + Water [cytosol] => ADP [cytosol] + Cadmium [extracellular space] + proton [cytosol] + hydrogenphosphate [cytosol]
   Genes: CPRO_RS12985

19. L-cysteinylglycine transport via ABC system
   ATP [cytosol] + L-cysteinylglycine [extracellular space] + Water [cytosol] => ADP [cytosol] + L-cysteinylglycine [cytosol] + proton [cytosol] + hydrogenphosphate [cytosol]

20. CO2 Transporter via Diffusion
   Carbon dioxide [extracellular space] <=> Carbon dioxide [cytosol]

21. cobalt transport in/out via permease (no H+)
   Co2+ [cytosol] <=> Co2+ [extracellular space]
   Genes: CPRO_RS07250

22. chromate transport out via proton antiport
   chromate [cytosol] + proton [extracellular space] <=> chromate [extracellular space] + proton [cytosol]
   Genes: CPRO_RS14075

23. cytosine transport inout via proton symporter
   cytosine [extracellular space] + proton [extracellular space] <=> cytosine [cytosol] + proton [cytosol]
   Genes: CPRO_RS10485

24. Deoxyribose transport via ABC system
   ATP [cytosol] + 2-deoxy-D-ribose [extracellular space] + Water [cytosol] => ADP [cytosol] + 2-deoxy-D-ribose [cytosol] + proton [cytosol] + hydrogenphosphate [cytosol]
   Genes: (CPRO_RS07480 or CPRO_RS04825) and unknown genes and CPRO_RS07485

25. D-Lactate Transport via Proton Symport
   proton [extracellular space] + D-lactate [extracellular space] <=> proton [cytosol] + D-lactate [cytosol]

26. ethanesulfonate transport via ABC system
   ATP [cytosol] + ethanesulfonate [extracellular space] + Water [cytosol] => ADP [cytosol] + ethanesulfonate [cytosol] + proton [cytosol] + hydrogenphosphate [cytosol]
   Genes: unknown genes and CPRO_RS08695

27. ethanol reversible transport via proton symport
   Ethanol [extracellular space] + proton [extracellular space] <=> Ethanol [cytosol] + proton [cytosol]

28. iron (II) transport via ABC system
   ATP [cytosol] + Fe2+ [extracellular space] + Water [cytosol] => ADP [cytosol] + Fe2+ [cytosol] + proton [cytosol] + hydrogenphosphate [cytosol]
   Genes: CPRO_RS07140 or CPRO_RS03375 or CPRO_RS07005 or CPRO_RS01860 or CPRO_RS02535

29. iron (III) transport via ABC system, EC 3.6.3.30
   ATP [cytosol] + Fe3+ [extracellular space] + Water [cytosol] => ADP [cytosol] + Fe3+ [cytosol] + proton [cytosol] + hydrogenphosphate [cytosol]

30. Folate Transport via Proton Symport
   Folate [extracellular space] + proton [extracellular space] <=> Folate [cytosol] + proton [cytosol]

31. formate transport in via proton symport
   Formate [extracellular space] + proton [extracellular space] <=> Formate [cytosol] + proton [cytosol]
   Genes: CPRO_RS10660

32. fumarate reversible transport via symport
   Fumarate [extracellular space] + proton [extracellular space] <=> Fumarate [cytosol] + proton [cytosol]
   Genes: CPRO_RS00625 or CPRO_RS11395 or CPRO_RS04610 or CPRO_RS04740

33. L-glutamine transport via ABC system, EC 3.6.3.21
   ATP [cytosol] + L-glutamine [extracellular space] + Water [cytosol] => ADP [cytosol] + L-glutamine [cytosol] + proton [cytosol] + hydrogenphosphate [cytosol]
   Genes: CPRO_RS13990 and unknown gene and (CPRO_RS12310 or CPRO_RS04930)

34. Glycine betaine transport via ABC system
   ATP [cytosol] + glycine betaine [extracellular space] + Water [cytosol] => ADP [cytosol] + glycine betaine [cytosol] + proton [cytosol] + hydrogenphosphate [cytosol]
   Genes: CPRO_RS14430 or CPRO_RS14445

35. oxidized glutathione irreversible uniport
   Oxidized glutathione [extracellular space] => Oxidized glutathione [cytosol]

36. H2O Transport via Diffusion
   Water [extracellular space] <=> Water [cytosol]

37. Heme transport via ABC system, EC 3.6.3.41
   ATP [cytosol] + Water [cytosol] + Protoheme [extracellular space] => ADP [cytosol] + proton [cytosol] + Protoheme [cytosol] + hydrogenphosphate [cytosol]

38. hexanesulfonate transport via ABC system
   ATP [cytosol] + Water [cytosol] + hexanesulfonate [extracellular space] => ADP [cytosol] + proton [cytosol] + hexanesulfonate [cytosol] + hydrogenphosphate [cytosol]
   Genes: unknown genes and CPRO_RS08695

39. Mercury (Hg+2) ABC transporter
   ATP [cytosol] + Water [cytosol] + Hg2+ [cytosol] => ADP [cytosol] + proton [cytosol] + Hg2+ [extracellular space] + hydrogenphosphate [cytosol]
   Genes: CPRO_RS12985

40. L-histidine reversible transport via proton symport
   proton [extracellular space] + L-histidine [extracellular space] <=> proton [cytosol] + L-histidine [cytosol]

41. Hypoxanthine Transport
   Hypoxanthine [extracellular space] <=> Hypoxanthine [cytosol]
   Genes: CPRO_RS06530

42. L-isoleucine transport via ABC system
   ATP [cytosol] + Water [cytosol] + L-isoleucine [extracellular space] => ADP [cytosol] + proton [cytosol] + L-isoleucine [cytosol] + hydrogenphosphate [cytosol]
   Genes: CPRO_RS00940 or CPRO_RS00960 or CPRO_RS00950 or CPRO_RS00945 or CPRO_RS00955

43. L-isoleucine reversible transport via proton symport
   proton [extracellular space] + L-isoleucine [extracellular space] <=> proton [cytosol] + L-isoleucine [cytosol]
   Genes: CPRO_RS07700 or CPRO_RS00580 or CPRO_RS05920

44. isethionate transport via ABC system
   ATP [cytosol] + Water [cytosol] + Isethionic acid [extracellular space] => ADP [cytosol] + proton [cytosol] + Isethionic acid [cytosol] + hydrogenphosphate [cytosol]
   Genes: unknown genes and CPRO_RS08695

45. Isobutyrate transport via proton symport
   proton [extracellular space] + Isobutyrate, 2-Methylpropanoate [extracellular space] <=> proton [cytosol] + Isobutyrate, 2-Methylpropanoate [cytosol]

46. Isocaproate transport via proton symport
   proton [extracellular space] + Isocaproate [extracellular space] <=> proton [cytosol] + Isocaproate [cytosol]

47. Isovalerate transport via proton symport
   proton [extracellular space] + Isovalerate, 3-Methylbutanoate [extracellular space] <=> proton [cytosol] + Isovalerate, 3-Methylbutanoate [cytosol]

48. L-cysteate transport via ABC system
   L-cysteate(1-) [extracellular space] + ATP [cytosol] + Water [cytosol] => L-cysteate(1-) [cytosol] + ADP [cytosol] + proton [cytosol] + hydrogenphosphate [cytosol]
   Genes: CPRO_RS08695 and unknown genes

49. L-leucine transport via ABC system
   ATP [cytosol] + Water [cytosol] + L-leucine [extracellular space] => ADP [cytosol] + proton [cytosol] + L-leucine [cytosol] + hydrogenphosphate [cytosol]
   Genes: CPRO_RS00940 or CPRO_RS00960 or CPRO_RS00950 or CPRO_RS00945 or CPRO_RS00955

50. L-leucine reversible transport via proton symport
   proton [extracellular space] + L-leucine [extracellular space] <=> proton [cytosol] + L-leucine [cytosol]
   Genes: CPRO_RS05920 or CPRO_RS07700 or CPRO_RS00580

51. L-lysine transport out via proton antiport reversible
   proton [extracellular space] + L-lysine [cytosol] <=> proton [cytosol] + L-lysine [extracellular space]
   Genes: CPRO_RS00925

52. D-methionine transport via ABC system
   ATP [cytosol] + Water [cytosol] + D-Methionine [extracellular space] => ADP [cytosol] + proton [cytosol] + D-Methionine [cytosol] + hydrogenphosphate [cytosol]
   Genes: (CPRO_RS14235 or CPRO_RS04975 or CPRO_RS02925) and unknown gene and (CPRO_RS14240 or CPRO_RS02920 or CPRO_RS04985)

53. L-methionine S-oxide transport via ABC system
   ATP [cytosol] + Water [cytosol] + L-Methionine Sulfoxide [extracellular space] => ADP [cytosol] + proton [cytosol] + L-Methionine Sulfoxide [cytosol] + hydrogenphosphate [cytosol]
   Genes: unknown gene and (CPRO_RS04985 or CPRO_RS14240 or CPRO_RS02920) and (CPRO_RS04975 or CPRO_RS02925 or CPRO_RS14235)

54. L-methionine R-oxide transport via ABC system
   ATP [cytosol] + Water [cytosol] + L-methionine-R-sulfoxide [extracellular space] => ADP [cytosol] + proton [cytosol] + L-methionine-R-sulfoxide [cytosol] + hydrogenphosphate [cytosol]
   Genes: (CPRO_RS14235 or CPRO_RS02925 or CPRO_RS04975) and (CPRO_RS14240 or CPRO_RS02920 or CPRO_RS04985) and unknown gene

55. L-methionine transport via ABC system
   ATP [cytosol] + Water [cytosol] + L-methionine [extracellular space] => ADP [cytosol] + proton [cytosol] + L-methionine [cytosol] + hydrogenphosphate [cytosol]
   Genes: (CPRO_RS04975 or CPRO_RS02925 or CPRO_RS14235) and (CPRO_RS04985 or CPRO_RS14240 or CPRO_RS02920) and unknown gene

56. Menaquinone secretion (menaquinone 7)
   Menaquinone 7 [extracellular space] => Menaquinone 7 [cytosol]

57. manganese transport in via proton symport
   proton [extracellular space] + Mn2+ [extracellular space] => proton [cytosol] + Mn2+ [cytosol]

58. MOPS transport via ABC system
   ATP [cytosol] + Water [cytosol] + 3-(n-Morpholino)Propanesulfonic Acid [extracellular space] => ADP [cytosol] + proton [cytosol] + 3-(n-Morpholino)Propanesulfonic Acid [cytosol] + hydrogenphosphate [cytosol]
   Genes: unknown genes and CPRO_RS08695

59. methanesulfonate transport via ABC system (periplasm)
   ATP [cytosol] + Water [cytosol] + methanesulfonate [extracellular space] => ADP [cytosol] + proton [cytosol] + methanesulfonate [cytosol] + hydrogenphosphate [cytosol]
   Genes: unknown gene and CPRO_RS08695 and unknown gene

60. Sodium Proton Antiporter (H:Na Is 1:1)
   proton [extracellular space] + Sodium [cytosol] <=> proton [cytosol] + Sodium [extracellular space]
   Genes: CPRO_RS03470 or CPRO_RS00845 or (CPRO_RS00845 and unknown gene)

61. Transport of Ammonium ion, EC 3.2.1.18
   Ammonium [extracellular space] <=> Ammonium [cytosol]

62. nitrate transport via ABC system
   ATP [cytosol] + Water [cytosol] + Nitrate [extracellular space] => ADP [cytosol] + proton [cytosol] + Nitrate [cytosol] + hydrogenphosphate [cytosol]
   Genes: CPRO_RS08705

63. O2 transport in via diffusion
   O2 [extracellular space] => O2 [cytosol]

64. Octadecanoate transport via proton symport
   proton [extracellular space] + octadecanoate (n-C18:0) [extracellular space] => proton [cytosol] + octadecanoate (n-C18:0) [cytosol]

65. Lead (Pb+2) ABC transporter
   ATP [cytosol] + Water [cytosol] + Lead [cytosol] => ADP [cytosol] + proton [cytosol] + Lead [extracellular space] + hydrogenphosphate [cytosol]
   Genes: CPRO_RS12985

66. phosphate transport via ABC system, EC 3.6.3.27
   ATP [cytosol] + Water [cytosol] + hydrogenphosphate [extracellular space] => ADP [cytosol] + proton [cytosol] + 2 hydrogenphosphate [cytosol]
   Genes: CPRO_RS03975 and CPRO_RS03980 and CPRO_RS03985 and CPRO_RS03990

67. PIt7ir
   3 Sodium [extracellular space] + hydrogenphosphate [extracellular space] => 3 Sodium [cytosol] + hydrogenphosphate [cytosol]
   Genes: CPRO_RS09840

68. Pantothenate sodium symporter
   Sodium [extracellular space] + (R)-Pantothenate [extracellular space] => Sodium [cytosol] + (R)-Pantothenate [cytosol]
   Genes: CPRO_RS08240

69. Propionate transport via proton symport reversible
   proton [cytosol] + Propionate [cytosol] <=> proton [extracellular space] + Propionate [extracellular space]

70. L-proline transport via ABC system
   ATP [cytosol] + Water [cytosol] + L-proline [extracellular space] => ADP [cytosol] + proton [cytosol] + hydrogenphosphate [cytosol] + L-proline [cytosol]
   Genes: CPRO_RS14430 or CPRO_RS14445

71. proline transporter
   Sodium [extracellular space] + L-proline [extracellular space] <=> Sodium [cytosol] + L-proline [cytosol]
   Genes: CPRO_RS01005

72. Putrescine-ABC transport, EC 3.6.3.31
   ATP [cytosol] + Water [cytosol] + Putrescine [extracellular space] => ADP [cytosol] + proton [cytosol] + hydrogenphosphate [cytosol] + Putrescine [cytosol]
   Genes: unknown genes and CPRO_RS14360 and unknown genes and CPRO_RS14365

73. riboflavin transport in via proton symport reversible
   proton [extracellular space] + Riboflavin [extracellular space] <=> proton [cytosol] + Riboflavin [cytosol]
   Genes: CPRO_RS00300

74. L-serine reversible transport via proton symport
   proton [extracellular space] + L-serine [extracellular space] <=> proton [cytosol] + L-serine [cytosol]

75. Siroheme transport via ABC system
   ATP [cytosol] + Water [cytosol] + Siroheme [extracellular space] => ADP [cytosol] + proton [cytosol] + hydrogenphosphate [cytosol] + Siroheme [cytosol]

76. sulfate transport in via proton symport
   proton [extracellular space] + sulfate [extracellular space] <=> proton [cytosol] + sulfate [cytosol]
   Genes: CPRO_RS01255

77. spermidine transport via ABC system, EC 3.6.3.31
   ATP [cytosol] + Water [cytosol] + Spermidine [extracellular space] => ADP [cytosol] + proton [cytosol] + hydrogenphosphate [cytosol] + Spermidine [cytosol]
   Genes: unknown genes and CPRO_RS14365 and unknown genes and CPRO_RS14360 and unknown gene

78. succinate transport via proton symport
   proton [extracellular space] + Succinate [extracellular space] <=> proton [cytosol] + Succinate [cytosol]

79. sulfoacetate transport via ABC system
   ATP [cytosol] + Water [cytosol] + sulfoacetate [extracellular space] => ADP [cytosol] + proton [cytosol] + hydrogenphosphate [cytosol] + sulfoacetate [cytosol]
   Genes: unknown genes and CPRO_RS08695

80. taurine transport via ABC system, EC 3.6.3.36
   ATP [cytosol] + Water [cytosol] + Taurine [extracellular space] => ADP [cytosol] + proton [cytosol] + hydrogenphosphate [cytosol] + Taurine [cytosol]
   Genes: (unknown gene and CPRO_RS08695 and unknown gene) or CPRO_RS08705

81. Thiamine Transport in via Proton Antiport
   proton [cytosol] + Thiamin [extracellular space] <=> proton [extracellular space] + Thiamin [cytosol]
   Genes: CPRO_RS10485

82. L-threonine reversible transport via proton symport
   proton [extracellular space] + L-threonine [extracellular space] <=> proton [cytosol] + L-threonine [cytosol]

83. L-tryptophan reversible transport via proton symport
   proton [extracellular space] + L-tryptophan [extracellular space] <=> proton [cytosol] + L-tryptophan [cytosol]

84. L-tyrosine reversible transport via proton symport
   proton [extracellular space] + L-tyrosine [extracellular space] <=> proton [cytosol] + L-tyrosine [cytosol]

85. uracil transport in via proton symport reversible
   proton [extracellular space] + uracil [extracellular space] <=> proton [cytosol] + uracil [cytosol]
   Genes: CPRO_RS10485 or CPRO_RS13335

86. L-valine transport via ABC system
   ATP [cytosol] + Water [cytosol] + L-valine [extracellular space] => ADP [cytosol] + proton [cytosol] + hydrogenphosphate [cytosol] + L-valine [cytosol]
   Genes: CPRO_RS00940 or CPRO_RS00960 or CPRO_RS00950 or CPRO_RS00945 or CPRO_RS00955

87. L-valine reversible transport via proton symport
   proton [extracellular space] + L-valine [extracellular space] <=> proton [cytosol] + L-valine [cytosol]
   Genes: CPRO_RS07700 or CPRO_RS05920 or CPRO_RS00580

88. Y+Lat2 Utilized Transport
   L-arginine [extracellular space] + Ornithine [cytosol] <=> L-arginine [cytosol] + Ornithine [extracellular space]
   Genes: CPRO_RS08825

89. Major Facilitator(MFS) TCDB:2.A.1.14.6
   Chloride [extracellular space] <=> Chloride [cytosol]
   Genes: CPRO_RS07225 or CPRO_RS09905

90. Copper transport via ABC system, EC 3.6.3.4
   ATP [cytosol] + Cu2+ [extracellular space] + Water [cytosol] => ADP [cytosol] + Cu2+ [cytosol] + proton [cytosol] + hydrogenphosphate [cytosol]
   Genes: CPRO_RS12985

91. Copper export via ATPase, EC 3.6.3, 3.6.3.4
   ATP [cytosol] + Cu2+ [cytosol] + Water [cytosol] => ADP [cytosol] + Cu2+ [extracellular space] + proton [cytosol] + hydrogenphosphate [cytosol]
   Genes: CPRO_RS12985

92. potassium transport via uniport reversible (facilitated diffusion)
   potassium [extracellular space] <=> potassium [cytosol]

93. potassium proton antiporter irreversible
   proton [extracellular space] + potassium [cytosol] => proton [cytosol] + potassium [extracellular space]
   Genes: CPRO_RS03115 or (CPRO_RS08015 or CPRO_RS01135 or CPRO_RS02185) or (CPRO_RS02180 or CPRO_RS08010 or CPRO_RS03120 or CPRO_RS01140 or CPRO_RS08005)

94. Zinc transport out via antiport
   proton [extracellular space] + potassium [extracellular space] + Zinc [cytosol] <=> proton [cytosol] + potassium [cytosol] + Zinc [extracellular space]

95. magnesium transport via ABC system, EC 3.6.3.2
   ATP [cytosol] + Water [cytosol] + magnesium [extracellular space] => ADP [cytosol] + proton [cytosol] + magnesium [cytosol] + hydrogenphosphate [cytosol]

96. magnesium transport in/out via permease (no H+)
   magnesium [cytosol] <=> magnesium [extracellular space]
   Genes: CPRO_RS07250

97. D-ribose transport out via ABC system
   ATP [cytosol] + Water [cytosol] + D-ribose [cytosol] => ADP [cytosol] + proton [cytosol] + hydrogenphosphate [cytosol] + D-ribose [extracellular space]
   Genes: CPRO_RS07485 and unknown genes and (CPRO_RS04825 or CPRO_RS07480)

98. D-ribose transport via ABC system, EC 3.6.3.17
   ATP [cytosol] + Water [cytosol] + D-ribose [extracellular space] => ADP [cytosol] + proton [cytosol] + hydrogenphosphate [cytosol] + D-ribose [cytosol]
   Genes: unknown gene and CPRO_RS07485 and (CPRO_RS07480 or CPRO_RS04825) and unknown gene

Genes: CPRO_RS00215, CPRO_RS10485, CPRO_RS04830, CPRO_RS07850, CPRO_RS02335, CPRO_RS07770, CPRO_RS08695, CPRO_RS12985, CPRO_RS07250, CPRO_RS14075, CPRO_RS07480, CPRO_RS04825, CPRO_RS07485, CPRO_RS07140, CPRO_RS03375, CPRO_RS07005, CPRO_RS01860, CPRO_RS02535, CPRO_RS10660, CPRO_RS00625, CPRO_RS11395, CPRO_RS04610, CPRO_RS04740, CPRO_RS13990, CPRO_RS12310, CPRO_RS04930, CPRO_RS14430, CPRO_RS14445, CPRO_RS06530, CPRO_RS00940, CPRO_RS00960, CPRO_RS00950, CPRO_RS00945, CPRO_RS00955, CPRO_RS07700, CPRO_RS00580, CPRO_RS05920, CPRO_RS03115, CPRO_RS08015, CPRO_RS01135, CPRO_RS02185, CPRO_RS02180, CPRO_RS08010, CPRO_RS03120, CPRO_RS01140, CPRO_RS08005, CPRO_RS00925, CPRO_RS14235, CPRO_RS04975, CPRO_RS02925, CPRO_RS14240, CPRO_RS02920, CPRO_RS04985, CPRO_RS03470, CPRO_RS00845, CPRO_RS08705, CPRO_RS03975, CPRO_RS03980, CPRO_RS03985, CPRO_RS03990, CPRO_RS09840, CPRO_RS08240, CPRO_RS01005, CPRO_RS14360, CPRO_RS14365, CPRO_RS00300, CPRO_RS01255, CPRO_RS13335, CPRO_RS08825, CPRO_RS07225, CPRO_RS09905

Subsystem: Transport, extracellular